A KEGG organism pathway
Organism: Leuconostoc citreum (Prokaryotes > Bacteria > Bacilli > Leuconostoc)
Genes are placed on KEGG's reference pathway by orthology. The organism may not use every step.

## Reaction sequence 1 (genes listed for only part of it)
(1) GTP => 2,5-Diamino-6-(5-phospho-D-ribosylamino)pyrimidin-4(3H)-one. GTP + 4 H2O <=> Formate + 2,5-Diamino-6-(5-phospho-D-ribosylamino)pyrimidin-4(3H)-one + 2 Orthophosphate (R00425, EC 3.5.4.25). Catalysed by 3,4-dihydroxy 2-butanone 4-phosphate synthase / GTP cyclohydrolase II: ribA (LCK_00764).
(2) 2,5-Diamino-6-(5-phospho-D-ribosylamino)pyrimidin-4(3H)-one => 5-Amino-6-(5'-phosphoribosylamino)uracil. 2,5-Diamino-6-(5-phospho-D-ribosylamino)pyrimidin-4(3H)-one + H2O <=> 5-Amino-6-(5'-phosphoribosylamino)uracil + Ammonia (R03459, EC 3.5.4.26). Catalysed by diaminohydroxyphosphoribosylaminopyrimidine deaminase / 5-amino-6-(5-phosphoribosylamino)uracil reductase: ribD (LCK_00762).
(3) 5-Amino-6-(5'-phosphoribosylamino)uracil => 5-Amino-6-(5'-phospho-D-ribitylamino)uracil. 5-Amino-6-(5'-phospho-D-ribitylamino)uracil + NADP+ <=> 5-Amino-6-(5'-phosphoribosylamino)uracil + NADPH + H+ (R03458, EC 1.1.1.193). Catalysed by diaminohydroxyphosphoribosylaminopyrimidine deaminase / 5-amino-6-(5-phosphoribosylamino)uracil reductase: ribD.
(4) 5-Amino-6-(5'-phospho-D-ribitylamino)uracil => 5-Amino-6-(1-D-ribitylamino)uracil. Reaction R07280. No gene is listed for this step.
(5) New starting compound: D-Ribulose 5-phosphate => L-3,4-Dihydroxybutan-2-one 4-phosphate. D-Ribulose 5-phosphate <=> L-3,4-Dihydroxybutan-2-one 4-phosphate + Formate (R07281, EC 4.1.99.12). Catalysed by 3,4-dihydroxy 2-butanone 4-phosphate synthase / GTP cyclohydrolase II: ribA.
(6) 5-Amino-6-(1-D-ribitylamino)uracil + L-3,4-Dihydroxybutan-2-one 4-phosphate => 6,7-Dimethyl-8-(D-ribityl)lumazine. 5-Amino-6-(1-D-ribitylamino)uracil + L-3,4-Dihydroxybutan-2-one 4-phosphate <=> 6,7-Dimethyl-8-(D-ribityl)lumazine + 2 H2O + Orthophosphate (R04457, EC 2.5.1.78). Catalysed by 6,7-dimethyl-8-ribityllumazine synthase: ribH (LCK_00765).
(7) 6,7-Dimethyl-8-(D-ribityl)lumazine => Riboflavin. 2 6,7-Dimethyl-8-(D-ribityl)lumazine <=> Riboflavin + 5-Amino-6-(1-D-ribitylamino)uracil (R00066, EC 2.5.1.9). Catalysed by riboflavin synthase: ribE (LCK_00763).
(8) Riboflavin => FMN. ATP + Riboflavin <=> ADP + FMN (R00549, EC 2.7.1.26). Catalysed by riboflavin kinase / FMN adenylyltransferase: ribF (LCK_01094).
(9) FMN => FAD. ATP + FMN <=> Diphosphate + FAD (R00161, EC 2.7.7.2). Catalysed by riboflavin kinase / FMN adenylyltransferase: ribF.

## Further reactions
* FMN => Reduced FMN. Reduced FMN + NAD+ <=> FMN + NADH + H+ (R05705, EC 1.5.1.39). Catalysed by FMN reductase [NAD(P)H]: LCK_01452.
* FMN => Reduced FMN. Reduced FMN + NADP+ <=> FMN + NADPH + H+ (R05706, EC 1.5.1.39). Catalysed by FMN reductase [NAD(P)H]: LCK_01452.
* Dimethylallyl diphosphate => Dimethylallyl phosphate. Dimethylallyl diphosphate + H2O <=> Dimethylallyl phosphate + Orthophosphate (R12896, EC 3.6.1.-). Catalysed by ADP-ribose diphosphatase: LCK_01133.
* Prenol => Dimethylallyl phosphate. Prenol + ATP <=> Dimethylallyl phosphate + ADP (R12897, EC 2.7.1.-). Catalysed by hydroxyethylthiazole kinase: thiM (LCK_00280).

The pathway described above: Riboflavin metabolism - Leuconostoc citreum
KEGG pathway lci00740
Class: Metabolism > Metabolism of cofactors and vitamins
